Ubiquinone and other terpenoid-quinone biosynthesis - Syntrophus aciditrophicus
KEGG pathway sat00130
Organism: Syntrophus aciditrophicus (Prokaryotes > Bacteria > Thermodesulfobacteriota > Syntrophus)
The steps and any description are KEGG's general ones. This genome's genes are matched to them by orthology.
Class: Metabolism > Metabolism of cofactors and vitamins

## Menaquinone biosynthesis, chorismate (+ polyprenyl-PP) => menaquinol (module M00116, partly present)
1) Chorismate <=> Isochorismate (R01717, EC 5.4.4.2). Catalysed by menaquinone-specific isochorismate synthase: SYN_02398.
2) Isochorismate => 2-Succinyl-5-enolpyruvyl-6-hydroxy-3-cyclohexene-1-carboxylate. Isochorismate + 2-Oxoglutarate <=> 2-Succinyl-5-enolpyruvyl-6-hydroxy-3-cyclohexene-1-carboxylate + CO2 (R08165, EC 2.2.1.9). Catalysed by 2-succinyl-5-enolpyruvyl-6-hydroxy-3-cyclohexene-1-carboxylate synthase: SYN_02399.
3) 2-Succinyl-5-enolpyruvyl-6-hydroxy-3-cyclohexene-1-carboxylate => (1R,6R)-6-Hydroxy-2-succinylcyclohexa-2,4-diene-1-carboxylate. 2-Succinyl-5-enolpyruvyl-6-hydroxy-3-cyclohexene-1-carboxylate <=> (1R,6R)-6-Hydroxy-2-succinylcyclohexa-2,4-diene-1-carboxylate + Pyruvate (R08166, EC 4.2.99.20). Catalysed by 2-succinyl-6-hydroxy-2,4-cyclohexadiene-1-carboxylate synthase: SYN_02621.
4) (1R,6R)-6-Hydroxy-2-succinylcyclohexa-2,4-diene-1-carboxylate => 2-Succinylbenzoate. 2-Succinylbenzoate + H2O <=> (1R,6R)-6-Hydroxy-2-succinylcyclohexa-2,4-diene-1-carboxylate (R04031, EC 4.2.1.113). Catalysed by o-succinylbenzoate synthase: SYN_02619.
5) 2-Succinylbenzoate => 2-Succinylbenzoyl-CoA. ATP + 2-Succinylbenzoate + CoA <=> AMP + Diphosphate + 2-Succinylbenzoyl-CoA (R04030, EC 6.2.1.26). Catalysed by o-succinylbenzoate---CoA ligase: SYN_02620.
6) 2-Succinylbenzoyl-CoA <=> 1,4-Dihydroxy-2-naphthoyl-CoA. 2-Succinylbenzoyl-CoA <=> 1,4-Dihydroxy-2-naphthoyl-CoA + H2O (R07263, EC 4.1.3.36). Catalysed by naphthoate synthase: SYN_02400.
7) 1,4-Dihydroxy-2-naphthoyl-CoA => 1,4-Dihydroxy-2-naphthoate. Reaction R07262. No gene is listed for this step.
8) 1,4-Dihydroxy-2-naphthoate + all-trans-Polyprenyl diphosphate => Demethylmenaquinol. all-trans-Polyprenyl diphosphate + 1,4-Dihydroxy-2-naphthoate <=> Demethylmenaquinol + Diphosphate + CO2 (R10757, EC 2.5.1.74). Catalysed by 1,4-dihydroxy-2-naphthoate polyprenyltransferase: SYN_00445, SYN_02527, SYN_02622.
9) Demethylmenaquinol => Menaquinol. Demethylmenaquinol + S-Adenosyl-L-methionine <=> Menaquinol + S-Adenosyl-L-homocysteine (R09736, EC 2.1.1.163). Catalysed by demethylmenaquinone methyltransferase / 2-methoxy-6-polyprenyl-1,4-benzoquinol methylase: SYN_00297.

## Further reactions
  2-Methoxy-6-all-trans-polyprenyl-1,4-benzoquinol => 5-Methoxy-2-methyl-3-(all-trans-polyprenyl)benzene-1,4-diol. S-Adenosyl-L-methionine + 2-Methoxy-6-all-trans-polyprenyl-1,4-benzoquinol <=> S-Adenosyl-L-homocysteine + 5-Methoxy-2-methyl-3-(all-trans-polyprenyl)benzene-1,4-diol (R09737, EC 2.1.1.201). Catalysed by demethylmenaquinone methyltransferase / 2-methoxy-6-polyprenyl-1,4-benzoquinol methylase: SYN_00297.
  Phylloquinone => Phylloquinol. Phylloquinone + NADH + H+ <=> Phylloquinol + NAD+ (R03816, EC 1.6.5.2). Catalysed by NAD(P)H dehydrogenase (quinone): SYN_00084, SYN_00514, SYN_03151.
  Menaquinone => Menaquinol. Menaquinone + H+ + NADH <=> Menaquinol + NAD+ (R02964, EC 1.6.5.2). Catalysed by NAD(P)H dehydrogenase (quinone): SYN_00084, SYN_00514, SYN_03151.
  2-Polyprenyl-6-methoxy-1,4-benzoquinone + S-Adenosyl-L-methionine <=> 2-Polyprenyl-3-methyl-6-methoxy-1,4-benzoquinone + S-Adenosyl-L-homocysteine (R08774). Catalysed by demethylmenaquinone methyltransferase / 2-methoxy-6-polyprenyl-1,4-benzoquinol methylase: SYN_00297.
